Pyridoxal 5'-phosphate salvage in Chryseobacterium elymi

Class: Cofactor metabolism. Proteins placed by automatic annotation (unreviewed entries).

Sub-pathway: pyridoxal 5'-phosphate from pyridoxine 5'-phosphate
Step 1 of 1: pyridoxal 5'-phosphate synthase (EC 1.4.3.5). Genes: pdxH (DRF60_05095, A0A3D9DP07)
  pyridoxine 5'-phosphate + O2 = pyridoxal 5'-phosphate + H2O2 [RHEA:15149]
  pyridoxamine 5'-phosphate + O2 + H2O = pyridoxal 5'-phosphate + H2O2 + NH4(+) [RHEA:15817]
